A KEGG organism pathway
Organism: Capnocytophaga leadbetteri (Prokaryotes > Bacteria > Bacteroidota > Capnocytophaga)
Genes are placed on KEGG's reference pathway by orthology. The organism may not use every step.

Genes
- CGC53_08025: RNA polymerase subunit sigma [K03086]
- rpoN (CGC53_07860): RNA polymerase sigma-54 factor [K03092]

The pathway described above: Flagellar assembly - Capnocytophaga leadbetteri
KEGG pathway clk02040
Class: Cellular Processes > Cell motility
